AMP biosynthesis via de novo pathway in Halomonas icarae

Class: Purine metabolism. Proteins placed by automatic annotation (unreviewed entries).

Sub-pathway: AMP from IMP
Step 1 of 2: adenylosuccinate synthase (EC 6.3.4.4). Genes: purA (GRB80_08055, A0A7X5AKW7)
  IMP + L-aspartate + GTP = N(6)-(1,2-dicarboxyethyl)-AMP + GDP + phosphate + 2 H(+) [RHEA:15753]
Step 2 of 2: adenylosuccinate lyase (EC 4.3.2.2). Genes: purB (GRB80_02700, A0A7X4VXB0)
  N(6)-(1,2-dicarboxyethyl)-AMP = fumarate + AMP [RHEA:16853]
  (2S)-2-[5-amino-1-(5-phospho-beta-D-ribosyl)imidazole-4-carboxamido]succinate = 5-amino-1-(5-phospho-beta-D-ribosyl)imidazole-4-carboxamide + fumarate [RHEA:23920]
